Organism: Tripterygium wilfordii
Source: MapMan bin assignment (PLAZA 5.0)

Genes assigned to this bin (3):
- TWI12G0842
- TWI36G0879
- TWI34G0460

MapMan bin: External stimuli response > light > UV-A/blue light > cryptochrome-mediated photoperception > cryptochrome photoreceptor (CRY)
Identifier: 26.1.2.1.1
Parent bin: External stimuli response > light > UV-A/blue light > cryptochrome-mediated photoperception
